A KEGG organism pathway
Organism: Candidatus Nitrosocosmicus oleophilus (Prokaryotes > Archaea > Nitrososphaerota > Nitrosocosmicus)
The steps and any description are KEGG's general ones. This genome's genes are matched to them by orthology.

Reaction sequence 1
1. Pimeloyl-[acyl-carrier protein] => 8-Amino-7-oxononanoate. Pimeloyl-[acyl-carrier protein] + L-Alanine <=> 8-Amino-7-oxononanoate + Acyl-carrier protein + CO2 (R10124, EC 2.3.1.47). Catalysed by 8-amino-7-oxononanoate synthase: bioF (NMY3_02314).
2. New starting compound: Pimeloyl-CoA => 8-Amino-7-oxononanoate. Pimeloyl-CoA + L-Alanine <=> 8-Amino-7-oxononanoate + CoA + CO2 (R03210, EC 2.3.1.47). Catalysed by 8-amino-7-oxononanoate synthase: bioF.
3. 8-Amino-7-oxononanoate => 7,8-Diaminononanoate. S-Adenosyl-L-methionine + 8-Amino-7-oxononanoate <=> S-Adenosyl-4-methylthio-2-oxobutanoate + 7,8-Diaminononanoate (R03231, EC 2.6.1.62). Catalysed by adenosylmethionine---8-amino-7-oxononanoate aminotransferase: bioK (NMY3_02317).
4. 7,8-Diaminononanoate => Dethiobiotin. ATP + 7,8-Diaminononanoate + CO2 <=> ADP + Orthophosphate + Dethiobiotin (R03182, EC 6.3.3.3). Catalysed by dethiobiotin synthetase: bioD1 (NMY3_02516).
5. Dethiobiotin => Biotin. Dethiobiotin + Sulfur donor + 2 S-Adenosyl-L-methionine + 2 e- + 2 H+ <=> Biotin + 2 L-Methionine + 2 5'-Deoxyadenosine (R01078, EC 2.8.1.6). Catalysed by biotin synthase: bioB (NMY3_02315).

Further reactions
* 3-Ketoglutaryl-[acp] methyl ester => 3-Hydroxyglutaryl-[acp] methyl ester. 3-Ketoglutaryl-[acp] methyl ester + NADPH + H+ <=> 3-Hydroxyglutaryl-[acp] methyl ester + NADP+ (R10116, EC 1.1.1.100). Catalysed by 3-oxoacyl-[acyl-carrier protein] reductase: ycdF (NMY3_02162).
* 3-Ketopimeloyl-[acp] methyl ester => 3-Hydroxypimeloyl-[acp] methyl ester. 3-Ketopimeloyl-[acp] methyl ester + NADPH + H+ <=> 3-Hydroxypimeloyl-[acp] methyl ester + NADP+ (R10120, EC 1.1.1.100). Catalysed by 3-oxoacyl-[acyl-carrier protein] reductase: ycdF.
* 8-Amino-7-(carboxyamino)nonanoate => Dethiobiotin. 8-Amino-7-(carboxyamino)nonanoate + ATP <=> Dethiobiotin + ADP + Orthophosphate (R12934, EC 6.3.3.3). Catalysed by dethiobiotin synthetase: bioD1.
* Biotin => Biotinyl-5'-AMP. ATP + Biotin <=> Diphosphate + Biotinyl-5'-AMP (R01074, EC 6.3.4.15). Catalysed by BirA family transcriptional regulator, biotin operon repressor / biotin---[acetyl-CoA-carboxylase] ligase: birA (NMY3_02392).
* Biotinyl-5'-AMP => Holo-[carboxylase]. Biotinyl-5'-AMP + Apo-[carboxylase] <=> AMP + Holo-[carboxylase] (R05145, EC 6.3.4.15). Catalysed by BirA family transcriptional regulator, biotin operon repressor / biotin---[acetyl-CoA-carboxylase] ligase: birA.

Compounds on the reference map, across all species
L-Lysine; Urea; Biotin; 7,8-Diaminononanoate; Pimeloyl-CoA; 8-Amino-7-oxononanoate; Malonyl-[acyl-carrier protein]; Biotinyl-CoA; Dethiobiotin; Pimelate; Biocytin; Biotinyl-5'-AMP; Holo-[carboxylase]; Malonyl-[acp] methyl ester; Pimeloyl-[acyl-carrier protein]; Pimeloyl-[acyl-carrier protein] methyl ester; 3-Ketoglutaryl-[acp] methyl ester; 3-Hydroxyglutaryl-[acp] methyl ester; Enoylglutaryl-[acp] methyl ester; Glutaryl-[acp] methyl ester; 3-Ketopimeloyl-[acp] methyl ester; 3-Hydroxypimeloyl-[acp] methyl ester; Enoylpimeloyl-[acp] methyl ester; Bisnorbiotin; Tetranorbiotin; Biotin sulfoxide; Biotin sulfone; Long-chain acyl-[acyl-carrier protein]; 8-Amino-7-(carboxyamino)nonanoate

Name of this pathway: Biotin metabolism - Candidatus Nitrosocosmicus oleophilus
KEGG pathway taa00780
Class: Metabolism > Metabolism of cofactors and vitamins

Biotin (vitamin H or vitamin B7) is the essential cofactor of biotin-dependent carboxylases, such as pyruvate carboxylase and acetyl-CoA carboxylase. Mammals cannot synthesize biotin, while in bacteria, fungi, and plants it is synthesized from pimelate thioester through different pathways. In E. coli and many organisms, pimelate thioester is derived from malonyl-ACP. The pathway starts with the methylation to malonyl-ACP methyl ester, followed by the fatty acid chain elongation cycle to form pimeloyl-ACP methyl ester, which is then demethylated to form pimeloyl-ACP. Pimeloyl-ACP is converted to biotin through the final four steps in the biotin bicyclic ring assembly, which are conserved among biotin-producing organisms. In B. subtilis, biotin is derived from pimeloyl-ACP formed by oxidative cleavage of long-chain acyl-ACPs. Some bacteria synthesize biotin from pimeloyl-CoA derived from pimelate. Biotin is covalently attached to biotin-dependent carboxylase by biotin protein ligase, also known as holocarboxylase synthase in mammals, to form an active holocarboxylase. After degradation of the biotinylated carboxylase into biocytin, it is further degraded by biotinidase to release free biotin, which is recycled in holocarboxylase synthesis. Biotin is catabolized by beta-oxidation of the valeric acid side chain or oxidation of sulfur in the heterocyclic ring.

Modules complete in this genome
* Biotin biosynthesis, pimeloyl-ACP/CoA => biotin (M00123)

Related pathways
* Fatty acid biosynthesis; Lysine degradation
